Pantothenate and CoA biosynthesis - Nocardia tengchongensis
KEGG pathway ntc00770
Organism: Nocardia tengchongensis (Prokaryotes > Bacteria > Actinomycetota > Nocardia)
Genes are placed on KEGG's reference pathway by orthology. The organism may not use every step.
Class: Metabolism > Metabolism of cofactors and vitamins

[Coenzyme A biosynthesis, pantothenate => CoA (module M00120, complete in this genome)]
Step 1: Pantothenate => D-4'-Phosphopantothenate. ATP + Pantothenate <=> ADP + D-4'-Phosphopantothenate (R03018, EC 2.7.1.33). Catalysed by type I pantothenate kinase: coaA (KHQ06_11755); type III pantothenate kinase: KHQ06_08355.
Step 2: D-4'-Phosphopantothenate => (R)-4'-Phosphopantothenoyl-L-cysteine. CTP + D-4'-Phosphopantothenate + L-Cysteine <=> CMP + Diphosphate + (R)-4'-Phosphopantothenoyl-L-cysteine (R04231, EC 6.3.2.5). Catalysed by phosphopantothenoylcysteine decarboxylase / phosphopantothenate---cysteine ligase: coaBC (KHQ06_28535).
Step 3: (R)-4'-Phosphopantothenoyl-L-cysteine => Pantetheine 4'-phosphate. (R)-4'-Phosphopantothenoyl-L-cysteine <=> Pantetheine 4'-phosphate + CO2 (R03269, EC 4.1.1.36). Catalysed by phosphopantothenoylcysteine decarboxylase / phosphopantothenate---cysteine ligase: coaBC.
Step 4: Pantetheine 4'-phosphate <=> Dephospho-CoA. ATP + Pantetheine 4'-phosphate <=> Diphosphate + Dephospho-CoA (R03035, EC 2.7.7.3). Catalysed by pantetheine-phosphate adenylyltransferase: coaD (KHQ06_25315), coaD (KHQ06_33925).
Step 5: Dephospho-CoA => CoA. ATP + Dephospho-CoA <=> ADP + CoA (R00130, EC 2.7.1.24). Catalysed by dephospho-CoA kinase: KHQ06_18530.

[Pantothenate biosynthesis, valine/L-aspartate => pantothenate (module M00119, partly present)]
Step 1: L-Valine <=> 3-Methyl-2-oxobutanoic acid. L-Valine + 2-Oxoglutarate <=> 3-Methyl-2-oxobutanoic acid + L-Glutamate (R01214, EC 2.6.1.42). Catalysed by branched-chain amino acid aminotransferase: KHQ06_16980.
Step 2: 3-Methyl-2-oxobutanoic acid => 2-Dehydropantoate. 5,10-Methylenetetrahydrofolate + 3-Methyl-2-oxobutanoic acid + H2O <=> Tetrahydrofolate + 2-Dehydropantoate (R01226, EC 2.1.2.11). Catalysed by 3-methyl-2-oxobutanoate hydroxymethyltransferase: panB (KHQ06_16415).
Step 3: 2-Dehydropantoate <=> (R)-Pantoate. (R)-Pantoate + NADP+ <=> 2-Dehydropantoate + NADPH + H+ (R02472, EC 1.1.1.169). Catalysed by 2-dehydropantoate 2-reductase: KHQ06_22325.
Step 4: New starting compound: L-Aspartate => beta-Alanine. L-Aspartate <=> beta-Alanine + CO2 (R00489, EC 4.1.1.11). Catalysed by aspartate 1-decarboxylase: KHQ06_08350.
Step 5: (R)-Pantoate + beta-Alanine => Pantothenate. Reaction R02473. No gene is listed for this step.

[Further reactions]
  3-Aminopropanal => beta-Alanine. 3-Aminopropanal + NAD+ + H2O <=> beta-Alanine + NADH + H+ (R00904, EC 1.2.1.3). Catalysed by aldehyde dehydrogenase (NAD+): KHQ06_04870, KHQ06_13505.
  Pantetheine 4'-phosphate <=> Dephospho-CoA. Dephospho-CoA + H2O <=> Pantetheine 4'-phosphate + AMP (R03036, EC 3.6.1.9). Catalysed by nucleoside triphosphate diphosphatase: KHQ06_11125.
  CoA + Apo-[acyl-carrier protein] => Acyl-carrier protein + Adenosine 3',5'-bisphosphate. CoA + Apo-[acyl-carrier protein] <=> Adenosine 3',5'-bisphosphate + Acyl-carrier protein (R01625, EC 2.7.8.7). Catalysed by holo-[acyl-carrier protein] synthase: KHQ06_36765.
  Pyruvate => (S)-2-Acetolactate. (S)-2-Acetolactate + CO2 <=> 2 Pyruvate (R00226, EC 2.2.1.6). Catalysed by acetolactate synthase I/II/III large subunit: KHQ06_05035, KHQ06_34270, KHQ06_37455; acetolactate synthase I/III small subunit: ilvN (KHQ06_34265).
  (S)-2-Acetolactate => (R)-2,3-Dihydroxy-3-methylbutanoate. (R)-2,3-Dihydroxy-3-methylbutanoate + NADP+ <=> (S)-2-Acetolactate + NADPH + H+ (R04439, EC 1.1.1.86). Catalysed by ketol-acid reductoisomerase: ilvC (KHQ06_34260).
  (R)-2,3-Dihydroxy-3-methylbutanoate => 3-Methyl-2-oxobutanoic acid. (R)-2,3-Dihydroxy-3-methylbutanoate <=> 3-Methyl-2-oxobutanoic acid + H2O (R04441, EC 4.2.1.9). Catalysed by dihydroxy-acid dehydratase: ilvD (KHQ06_20410), ilvD (KHQ06_34280).
  3-Ureidopropionate => beta-Alanine. 3-Ureidopropionate + H2O <=> beta-Alanine + CO2 + Ammonia (R00905, EC 3.5.1.6). Catalysed by beta-ureidopropionase: KHQ06_22160.
  Pantetheine => Pantetheine 4'-phosphate. ATP + Pantetheine <=> ADP + Pantetheine 4'-phosphate (R02971, EC 2.7.1.33). Catalysed by type I pantothenate kinase: coaA; type III pantothenate kinase: KHQ06_08355.
  N-((R)-Pantothenoyl)-L-cysteine => (R)-4'-Phosphopantothenoyl-L-cysteine. ATP + N-((R)-Pantothenoyl)-L-cysteine <=> ADP + (R)-4'-Phosphopantothenoyl-L-cysteine (R04391, EC 2.7.1.33). Catalysed by type I pantothenate kinase: coaA; type III pantothenate kinase: KHQ06_08355.

[Modules complete in this genome]
  Valine/isoleucine biosynthesis, pyruvate => valine / 2-oxobutanoate => isoleucine (M00019)
  Coenzyme A biosynthesis, pantothenate => CoA (M00120)
